# Listeria monocytogenes EGD

Carbohydrate-active enzymes of this genome, by CAZy family (locus or protein name [GenBank protein]).
Taxonomy ID: 1334565
Lineage: cellular organisms; Bacteria; Bacillati; Bacillota; Bacilli; Caryophanales; Listeriaceae; Listeria; Listeria monocytogenes
Glycoside Hydrolases (GH) in 51 proteins; GlycosylTransferases (GT) in 20 proteins; Carbohydrate Esterases (CE) in 3 proteins; Auxiliary Activitys (AA) in 1 proteins; Carbohydrate-Binding Modules (CBM) in 10 proteins

GH1 (11): LMON_0258 [CDG44124.1]; LMON_0574 [CDG44437.1]; LMON_0327 [CDG44192.1]; LMON_0380 [CDG44245.1]; LMON_0924 [CDG44786.1]; LMON_2784 [CDG46630.1]; LMON_0311 [CDG44176.1]; LMON_0744 [CDG44606.1]; LMON_0019 [CDG43891.1]; LMON_0269 [CDG44135.1]; LMON_2794 [CDG46640.1]
GH3 (2): LMON_1794 [CDG45647.1]; LMON_2801 [CDG46647.1]
GH4 (2): LMON_0521 [CDG44384.1]; LMON_0536 [CDG44399.1]
GH13 (5): LMON_1315 [CDG45173.1]; LMON_2757 [CDG46604.1]; LMON_0182 [CDG44049.1]; LMON_0865 [CDG44727.1]; LMON_2859 [CDG46705.1]
GH18 (1): LMON_1951 [CDG45803.1]
GH18+CBM5 (1): LMON_0104 [CDG43974.1]
GH23 (1): LMON_0722 [CDG44584.1]
GH31 (2): LMON_0180 [CDG44047.1]; LMON_0181 [CDG44048.1]
GH31+CBM35 (1): LMON_2457 [CDG46308.1]
GH31+CBM35+CBM35+CBM61 (1): LMON_2455 [CDG46306.1]
GH33 (1): neuraminidase (NanH) [AAA27168.1]
GH38 (5): LMON_2756 [CDG46603.1]; LMON_2085 [CDG45937.1]; LMON_0437 [CDG44301.1]; LMON_0410 [CDG44274.1]; LMON_2086 [CDG45938.1]
GH65 (2): LMON_2852 [CDG46698.1]; LMON_2195 [CDG46046.1]
GH73 (5): LMON_1086 [CDG44946.1]; LMON_2607 [CDG46456.1]; LMON_1208 [CDG45067.1]; LMON_1209 [CDG45068.1]; LMON_2279 [CDG46130.1]
GH73+CBM50+CBM50+CBM50+CBM50 (1): LMON_2714 [CDG46561.1]
GH76 (1): LMON_0773 [CDG44635.1]
GH94 (1): LMON_1793 [CDG45646.1]
GH125 (2): LMON_0769 [CDG44631.1]; LMON_2084 [CDG45936.1]
GH126 (1): LMON_1981 (Lmo1913) [CDG45833.1]
GH130 (1): LMON_0867 [CDG44729.1]
GH140 (1): LMON_1046 [CDG44906.1]
GH170 (1): LMON_1783 [CDG45636.1]
GHnc (1): LMON_1284 [CDG45142.1]
GT2 (8): LMON_0529 [CDG44392.1]; LMON_0939 [CDG44801.1]; LMON_0693 [CDG44555.1]; LMON_1090 [CDG44950.1]; LMON_0497 [CDG44360.1]; LMON_2565 [CDG46415.1]; LMON_1100 [CDG44960.1]; LMON_1101 [CDG44961.1]
GT4 (2): LMON_2570 [CDG46420.1]; LMON_2569 [CDG46419.1]
GT26 (1): LMON_2533 [CDG46384.1]
GT28 (1): LMON_2106 (MurG) [CDG45958.1]
GT51 (2): LMON_1960 (PbpA) [CDG45812.1]; LMON_2305 [CDG46156.1]
GT108 (1): LMON_0866 [CDG44728.1]
GT119 (5): LMON_1081 [CDG44941.1]; LMON_2711 [CDG46558.1]; LMON_2438 [CDG46289.1]; LMON_2710 [CDG46557.1]; LMON_2439 [CDG46290.1]
CE4 (1): LMON_0423 [CDG44287.1]
CE9 (2): LMON_0963 [CDG44824.1]; LMON_2182 [CDG46033.1]
AA10+CBM5+CBM5 (1): LMON_2478 [CDG46329.1]
CBM34+GH13 (1): LMON_2200 [CDG46051.1]
CBM50 (1): LMON_0885 [CDG44747.1]
CBM50+CBM50 (2): LMON_2534 [CDG46385.1]; LMON_0582 (IaP) [CDG44445.1]